Organism: Chenopodium quinoa
Source: MapMan bin assignment (MapMan store resource 546)

Genes assigned to this bin (3):
- aur62009309-ra
- aur62041723-ra
- aur62043520-ra

MapMan bin: Chromatin organisation > post-translational histone modification > PRC1 bifunctional histone ubiquitination and methylation reader complex > associated factors > regulatory protein (EMF1)
Identifier: 12.3.4.2.4
Parent bin: Chromatin organisation > post-translational histone modification > PRC1 bifunctional histone ubiquitination and methylation reader complex > associated factors
